Menaquinone biosynthesis in Candidatus Electronema aureum

Class: Quinol/quinone metabolism. Proteins placed by automatic annotation (unreviewed entries).

Sub-pathway: menaquinol from 1,4-dihydroxy-2-naphthoate
Step 2 of 2: demethylmenaquinone methyltransferase (EC 2.1.1.163). Genes: menG (CDV28_10659, A0A521G3A3)
  a 2-demethylmenaquinol + S-adenosyl-L-methionine = a menaquinol + S-adenosyl-L-homocysteine + H(+) [RHEA:42640]

Not placed at a step:
Member: futalosine hydrolase (EC 3.2.2.26). Genes: mqnB (CDV28_10685, A0A521G3F6)
  futalosine + H2O = dehypoxanthine futalosine + hypoxanthine [RHEA:25904]
Member: aminodeoxyfutalosine synthase (EC 2.5.1.120). Genes: mqnE (CDV28_11723, A0A521G1C4)
  3-[(1-carboxyvinyl)-oxy]benzoate + S-adenosyl-L-methionine + H2O = 6-amino-6-deoxyfutalosine + hydrogencarbonate + L-methionine + H(+) [RHEA:33075]
Member: cyclic dehypoxanthinyl futalosine synthase (EC 1.21.98.1). Genes: mqnC (CDV28_11725, A0A521G183)
  dehypoxanthine futalosine + S-adenosyl-L-methionine = cyclic dehypoxanthinylfutalosinate + 5'-deoxyadenosine + L-methionine + H(+) [RHEA:33083]
Member: 5,8-dihydroxy-2-naphthoate synthase (EC 4.1.99.29). Genes: mqnD (CDV28_10655, A0A521G3C6)
  cyclic dehypoxanthinylfutalosinate = 1,4-dihydroxy-6-naphthoate + dihydroxyacetone [RHEA:33087]
Member: chorismate dehydratase (EC 4.2.1.151). Genes: mqnA (CDV28_10658, A0A521G3F4)
  chorismate = 3-[(1-carboxyvinyl)-oxy]benzoate + H2O [RHEA:40051]
